Carnitine biosynthesis in Poecilia mexicana

Class: Amine and polyamine biosynthesis. Proteins placed by automatic annotation (unreviewed entries).

Member: trimethyllysine dioxygenase (EC 1.14.11.8). Genes: ENSPMEG00000001200.1 (A0A3B3Y1D0)
  N(6),N(6),N(6)-trimethyl-L-lysine + 2-oxoglutarate + O2 = (3S)-3-hydroxy-N(6),N(6),N(6)-trimethyl-L-lysine + succinate + CO2 [RHEA:14181]
Member: gamma-butyrobetaine dioxygenase (EC 1.14.11.1). Genes: ENSPMEG00000010780.1 (A0A3B3X1U2)
  4-(trimethylamino)butanoate + 2-oxoglutarate + O2 = carnitine + succinate + CO2 [RHEA:24028]
